A KEGG organism pathway
Organism: Nocardia huaxiensis (Prokaryotes > Bacteria > Actinomycetota > Nocardia)
The steps and any description are KEGG's general ones. This genome's genes are matched to them by orthology.

Reaction sequence 1
1. L-Glutamate => N-Acetyl-L-glutamate. Acetyl-CoA + L-Glutamate <=> CoA + N-Acetyl-L-glutamate (R00259, EC 2.3.1.1). Catalysed by amino-acid N-acetyltransferase: H0264_31050; glutamate N-acetyltransferase / amino-acid N-acetyltransferase: argJ (H0264_17725); N-acetylglutamate synthase: H0264_37300.
2. N-Acetyl-L-glutamate => N-Acetyl-L-glutamate 5-phosphate. ATP + N-Acetyl-L-glutamate <=> ADP + N-Acetyl-L-glutamate 5-phosphate (R02649, EC 2.7.2.8). Catalysed by acetylglutamate kinase: argB (H0264_17730).
3. N-Acetyl-L-glutamate 5-phosphate => N-Acetyl-L-glutamate 5-semialdehyde. N-Acetyl-L-glutamate 5-semialdehyde + Orthophosphate + NADP+ <=> N-Acetyl-L-glutamate 5-phosphate + NADPH + H+ (R03443, EC 1.2.1.38). Catalysed by N-acetyl-gamma-glutamyl-phosphate reductase: H0264_17720.
4. N-Acetyl-L-glutamate 5-semialdehyde => N-Acetylornithine. N-Acetylornithine + 2-Oxoglutarate <=> N-Acetyl-L-glutamate 5-semialdehyde + L-Glutamate (R02283, EC 2.6.1.11). Catalysed by acetylornithine/N-succinyldiaminopimelate aminotransferase: H0264_17735.
5. N-Acetylornithine => L-Ornithine. N-Acetylornithine + H2O <=> Acetate + L-Ornithine (R00669, EC 3.5.1.16). Catalysed by acetylornithine deacetylase: H0264_08010. Alternatively: N-Acetylornithine + L-Glutamate <=> L-Ornithine + N-Acetyl-L-glutamate (R02282, EC 2.3.1.35). Catalysed by glutamate N-acetyltransferase / amino-acid N-acetyltransferase: argJ.

Reaction sequence 2
1. Ammonia => L-Glutamine. ATP + L-Glutamate + Ammonia <=> ADP + Orthophosphate + L-Glutamine (R00253, EC 6.3.1.2). Catalysed by glutamine synthetase: glnA (H0264_15525), glnA (H0264_15595), glnA (H0264_20745), H0264_22985, H0264_26310.
2. L-Glutamine => Carbamoyl phosphate. 2 ATP + L-Glutamine + HCO3- + H2O <=> 2 ADP + Orthophosphate + L-Glutamate + Carbamoyl phosphate (R00575, EC 6.3.5.5). Catalysed by carbamoyl-phosphate synthase large subunit: carB (H0264_27630); carbamoyl-phosphate synthase small subunit: carA (H0264_27635).
3. Carbamoyl phosphate => L-Citrulline. Carbamoyl phosphate + L-Ornithine <=> Orthophosphate + L-Citrulline (R01398, EC 2.1.3.3). Catalysed by ornithine carbamoyltransferase: argF (H0264_17740).
4. L-Citrulline => N-(L-Arginino)succinate. ATP + L-Citrulline + L-Aspartate <=> AMP + Diphosphate + N-(L-Arginino)succinate (R01954, EC 6.3.4.5). Catalysed by argininosuccinate synthase: H0264_17790.
5. N-(L-Arginino)succinate => L-Arginine. N-(L-Arginino)succinate <=> Fumarate + L-Arginine (R01086, EC 4.3.2.1). Catalysed by argininosuccinate lyase: argH (H0264_17800).
6. L-Arginine => CO2 + Ammonia. L-Arginine + 2 H2O <=> L-Ornithine + CO2 + 2 Ammonia (R13308, EC 3.5.3.27). Catalysed by arginine dihydrolase: H0264_20990.

Further reactions
* N-Acetyl-L-citrulline => L-Citrulline. N-Acetyl-L-citrulline + H2O <=> Acetate + L-Citrulline (R09107, EC 3.5.1.16). Catalysed by acetylornithine deacetylase: H0264_08010.
* L-Glutamate <=> Ammonia. L-Glutamate + NAD+ + H2O <=> 2-Oxoglutarate + Ammonia + NADH + H+ (R00243, EC 1.4.1.2). Catalysed by glutamate dehydrogenase: H0264_35095.
* L-Arginine <=> L-Citrulline. L-Arginine + H2O <=> L-Citrulline + Ammonia (R00552, EC 3.5.3.6). Catalysed by arginine deiminase: arcA (H0264_10010).
* L-Glutamine => Ammonia. L-Glutamine + H2O <=> L-Glutamate + Ammonia (R00256, EC 3.5.1.2, 6.3.5.5). Catalysed by glutaminase: H0264_04310; carbamoyl-phosphate synthase large subunit: carB; carbamoyl-phosphate synthase small subunit: carA; phosphoribosylformylglycinamidine synthase subunit PurQ / glutaminase: purQ (H0264_04370).
* Urea <=> Urea-1-carboxylate. ATP + Urea + HCO3- <=> ADP + Orthophosphate + Urea-1-carboxylate (R00774, EC 6.3.4.6). Catalysed by urea/guanidine carboxylase: H0264_09400.
* Urea-1-carboxylate => CO2. Urea-1-carboxylate + H2O <=> 2 CO2 + 2 Ammonia (R00005, EC 3.5.1.54). Catalysed by allophanate hydrolase: atzF (H0264_09395).
* Urea => Ammonia + HCO3-. Urea + 2 H2O <=> HCO3- + 2 Ammonia (R13420, EC 3.5.1.5). Catalysed by urease subunit alpha: H0264_20165; urease subunit beta: H0264_20160; urease subunit gamma: H0264_20155.
* 2-Oxoglutarate => L-Glutamate. L-Alanine + 2-Oxoglutarate <=> Pyruvate + L-Glutamate (R00258, EC 2.6.1.2). Catalysed by alanine-synthesizing transaminase: H0264_00020, H0264_16680.
* 2-Oxoglutarate => L-Glutamate. L-Aspartate + 2-Oxoglutarate <=> Oxaloacetate + L-Glutamate (R00355, EC 2.6.1.1). Catalysed by aspartate aminotransferase: H0264_36515.

Other genes on the map
* glsA (H0264_29395): glutaminase

This pathway is Arginine biosynthesis - Nocardia huaxiensis.
KEGG pathway nhu00220
Class: Metabolism > Amino acid metabolism

Modules complete in this genome
* Ornithine biosynthesis, glutamate => ornithine (M00028)
* Arginine biosynthesis, ornithine => arginine (M00844)
* Ornithine-ammonia cycle (M00978)
